Trim26
Organism: Mus musculus (translated from human by orthology)
Identifier: Q99PN3
Protein name: Tripartite motif-containing protein 26

Regulation collected from pathway and interaction resources:
- Signalling regulators without a cited paper, each activates Trim26: Acvr2b, Csnk1g2, Dyrk2, Npr2, Prkcq, Ptk6, Scyl3 [Wang]
- Binding partners, no direction known: Thap1 [HuRI, IntAct; PMID 25416956, 32296183]; Tle5 [HuRI, InnateDB; PMID 25416956]; Trim26 [HINT, HPRD, Lit-BM-17; PMID 11331580, 26611359, 22493164]; Ube2d3 [HINT, SPIKE; PMID 34017102, 19549727]